Heyndrickxia oleronia EISK28

Carbohydrate-active enzymes of this genome, by CAZy family (locus or protein name [GenBank protein]).
Taxonomy ID: 38875
Lineage: cellular organisms; Bacteria; Bacillati; Bacillota; Bacilli; Caryophanales; Bacillaceae; Heyndrickxia
Glycoside Hydrolases (GH) in 31 proteins; GlycosylTransferases (GT) in 30 proteins; Polysaccharide Lyases (PL) in 1 proteins; Carbohydrate Esterases (CE) in 11 proteins; Carbohydrate-Binding Modules (CBM) in 15 proteins

GH1
  ACSS57_18880 [XYX42890.1]
  ACSS57_00855 [XYX44242.1]
  ACSS57_15865 [XYX42337.1]
  ACSS57_00955 [XYX44260.1]
GH2
  ACSS57_01170 (EbgA) [XYX44302.1]
GH3
  ACSS57_00545 (NagZ) [XYX44180.1]
  ACSS57_20540 (NagZ) [XYX43190.1]
GH4
  ACSS57_09435 [XYX45838.1]
  ACSS57_00980 [XYX44265.1]
  ACSS57_00500 [XYX44172.1]
GH13
  ACSS57_15715 [XYX42308.1]
  ACSS57_02205 [XYX44497.1]
  ACSS57_02210 [XYX44498.1]
  ACSS57_13195 [XYX41869.1]
  ACSS57_01460 (TreC) [XYX44357.1]
GH18
  ACSS57_08185 [XYX45601.1]
GH23
  ACSS57_12980 [XYX41828.1]
GH36
  ACSS57_00850 [XYX44241.1]
GH63
  ACSS57_01150 [XYX44299.1]
GH73
  ACSS57_01080 [XYX44285.1]
  ACSS57_11000 [XYX46137.1]
GH113
  ACSS57_00875 [XYX44246.1]
GH126
  ACSS57_25420 [XYX44042.1]
GH170
  ACSS57_18050 [XYX42749.1]
  ACSS57_20600 [XYX43202.1]
GH171
  ACSS57_20510 [XYX43184.1]
GHnc
  ACSS57_08265 [XYX45617.1]
GT1
  ACSS57_15965 [XYX42357.1]
GT2
  ACSS57_24905 [XYX43945.1]
  ACSS57_01545 [XYX44373.1]
  ACSS57_25435 [XYX44045.1]
  ACSS57_12890 [XYX41812.1]
  ACSS57_08535 [XYX45669.1]
  ACSS57_24910 [XYX43946.1]
  ACSS57_07090 [XYX45398.1]
GT4
  ACSS57_06125 (BshA) [XYX45215.1]
  ACSS57_08550 [XYX45672.1]
  ACSS57_08545 [XYX45671.1]
  ACSS57_12910 [XYX41816.1]
  ACSS57_08555 [XYX45673.1]
  ACSS57_12865 [XYX41807.1]
  ACSS57_08560 [XYX45674.1]
GT14
  ACSS57_08495 [XYX45661.1]
GT26
  ACSS57_09635 [XYX45878.1]
  ACSS57_01085 [XYX44286.1]
GT28
  ACSS57_11940 (MurG) [XYX46315.1]
  ACSS57_17100 [XYX42568.1]
GT51
  ACSS57_03590 [XYX44739.1]
  ACSS57_13590 [XYX41944.1]
  ACSS57_20305 [XYX43145.1]
  ACSS57_06190 [XYX45228.1]
GT119
  ACSS57_12180 [XYX46361.1]
  ACSS57_07635 [XYX45501.1]
  ACSS57_11945 (SpovE) (fragment) [XYX46575.1]
  ACSS57_02295 [XYX44515.1]
  ACSS57_19880 [XYX43063.1]
GTnc
  ACSS57_12880 [XYX41810.1]
PL9
  ACSS57_10060 [XYX45959.1]
CE4
  ACSS57_22725 [XYX43560.1]
  ACSS57_17280 (PdaA) [XYX42603.1]
  ACSS57_22460 (PdaB) [XYX43526.1]
  ACSS57_22430 [XYX46661.1]
  ACSS57_24845 [XYX43933.1]
  ACSS57_11245 [XYX46567.1]
  ACSS57_14620 [XYX42133.1]
CE7
  ACSS57_00845 [XYX44240.1]
CE9
  ACSS57_00830 (NagA) [XYX44237.1]
  ACSS57_24785 (NagA) [XYX43921.1]
CE14
  ACSS57_06120 (Bshb1) [XYX45214.1]
CBM34+GH13
  ACSS57_15735 [XYX42312.1]
CBM50
  ACSS57_21395 [XYX43356.1]
  ACSS57_18180 [XYX42775.1]
  ACSS57_05855 [XYX45164.1]
  ACSS57_04250 (SpoviD) [XYX44862.1]
  ACSS57_17705 [XYX42684.1]
  ACSS57_02745 [XYX44602.1]
  ACSS57_03650 [XYX44751.1]
  ACSS57_04380 (SafA) [XYX44887.1]
  ACSS57_05825 [XYX45158.1]
CBM50+CBM50+CBM50
  ACSS57_24820 [XYX43928.1]
CBM50+CBM50+CBM50+CBM50+CBM50
  ACSS57_00370 [XYX44147.1]
CBM50+CBM50+CBM50+GH18
  ACSS57_05580 [XYX45111.1]
CBM50+CBM50+GH18
  ACSS57_21650 [XYX43396.1]
  ACSS57_01270 [XYX44321.1]